One subsystem of 2060068.4 (emmamglass/ProbioticsAndWomensHealth), a genome-scale metabolic model of Chimaeribacter coloradensis: 28 reactions and 38 genes.
The model file names no subsystems; reactions are grouped by the subsystem or pathway that their identifiers have in BiGG, VMH, KEGG or MetaCyc, so a group may be only a fragment of its pathway.
Gene identifiers with a prefix, such as slq:M495_25080, appear to be sequence matches in KEGG and can belong to other species.

1. RXN-10642, EC 4.1.1.37
   UroporphyrinogenI + 4 H+ => CoproporphyrinogenI + 4 CO2  (cytosol)
   Genes: slq:M495_25080

2. CobT, EC 2.4.2.21
   Dimethylbenzimidazole + Nicotinate ribonucleotide <=> alpha-Ribazole 5'-phosphate + H+ + Niacin  (cytosol)
   Genes: bpsa:BBU_1201 or rox:BV494_03785 or bpl:BURPS1106A_1037

3. alpha-ribazole 5-phosphate phosphatase, EC 3.1.3.73
   H2O + alpha-Ribazole 5'-phosphate => alpha-Ribazole + Phosphate  (cytosol)
   Genes: kre:GWK63_00375

4. Cobs, EC 2.7.8.26
   alpha-Ribazole + Adenosylcobinamide-GDP <=> Calomide + H+ + GMP  (cytosol)
   Genes: rox:BV494_03775

5. Atp:Cob(I)Alamin Co-Beta-Adenosyltransferase, EC 2.5.1.17
   Cbl + ATP <=> Calomide + Triphosphate  (cytosol)
   Genes: rox:BV494_03790

6. ATP:cobinamide Cobeta-adenosyltransferase, EC 2.5.1.17
   Cobinamide + ATP <=> Triphosphate + Adenosyl cobinamide  (cytosol)
   Genes: rox:BV494_03790

7. ATP:cob(I)yrinic acid-a,c-diamide Cobeta-adenosyltransferase, EC 2.5.1.17
   Cob(I)yrinate diamide + ATP <=> Adenosyl cobyrinate diamide + Triphosphate  (cytosol)
   Genes: rox:BV494_03790

8. adenosylcobyric acid:(R)-1-aminopropan-2-ol ligase (ADP-forming), EC 6.3.1.10
   1-Aminopropan-2-ol + ATP + Adenosylcobyric acid <=> Adenosyl cobinamide + ADP + Phosphate + H+  (cytosol)
   Genes: lhk:LHK_02548

9. NADH:cob(III)alamine oxidoreductase, EC 1.16.1.3
   2 Vitamin B12r + 2 H2O + NAD + H+ <=> 2 Aquacobalamin + NADH  (cytosol)
   Genes: smaf:D781_0225

10. Ferroxidase, Iron Ii:Oxygen Oxidoreductase, EC 1.16.3.1
   O2 + 4 H+ + 4 Fe2+ <=> 4 fe3 + 2 H2O  (cytosol)
   Genes: mxa:MXAN_3420 or bsol:FSW04_14200 or cck:Ccar_02240 or cnt:JT31_14190 or dvn:HQ394_11640

11. S-Adenosyl-L-Methionine:Cobalt-Precorrin-5B (C1)-Methyltransferase, EC 2.1.1.195
   Cobalt-precorrin 5B + S-Adenosyl-L-methionine <=> Cobalt-precorrin 6 + S-Adenosyl-homocysteine + H+  (cytosol)
   Genes: fpa:FPR_29210 or fpra:CG447_11805 or pth:PTH_0951 or fpr:FP2_02770

12. Uroporphyrinogen Methyltransferase, EC 2.1.1.107
   2 S-Adenosyl-L-methionine + UroporphyrinogenIII <=> Precorrin 2 + 2 S-Adenosyl-homocysteine + H+  (cytosol)
   Genes: xct:J151_02316 or dda:Dd703_2492 or sfj:SAMEA4384070_0845 or ccon:AFK62_18470 or yin:CH53_1990

13. Precorrin 5 <=> Precorrin 6X, EC 2.1.1.152
   Precorrin 5 + H2O + S-Adenosyl-L-methionine <=> Precorrin 6A + S-Adenosyl-homocysteine + Acetate + 2 H+  (cytosol)
   Genes: mbry:B1812_16085

14. S-Adenosyl-L-methionine:uroporphyrin-III C-methyltransferase, EC 1.3.1.76
   NAD + Precorrin 2 <=> Sirohydrochlorin + NADH + 2 H+  (cytosol)
   Genes: sfj:SAMEA4384070_0845 or ccon:AFK62_18470

15. Sirohydrochlorin Ferrochelatase, EC 4.99.1.4
   Sirohydrochlorin + Fe2+ <=> Siroheme + 2 H+  (cytosol)
   Genes: sfj:SAMEA4384070_0845 or ccon:AFK62_18470

16. Anaerobic Cobalt Chelatase, EC 4.99.1.3
   Co2+ + Sirohydrochlorin <=> Cobalt-precorrin 2 + 2 H+  (cytosol)
   Genes: kal:KALB_1452

17. Adenosylcobinamide-Phosphate Synthase, EC 6.3.1.10
   (R)-1-Aminopropan-2-yl phosphate + Adenosylcobyric acid + ATP <=> Adenosyl cobinamide phosphate + ADP + Phosphate + H+  (cytosol)
   Genes: lhk:LHK_02548

18. (S)-4-Amino-5-oxopentanoate 4,5-aminomutase, EC 5.4.3.8
   L-Glutamate1-semialdehyde <=> 5-Aminolevulinate  (cytosol)
   Genes: mshg:MSG_04342 or rah:Rahaq_3653

19. 5-Aminolevulinate hydro-lyase(adding 5-aminolevulinate and, EC 4.2.1.24
   2 5-Aminolevulinate => 2 H2O + H+ + Porphobilinogen  (cytosol)
   Genes: yin:CH53_2066

20. (4-[2-carboxyethyl]-3-[carboxymethyl]pyrrol-2-yl)methyltransferase (hydrolysing), EC 2.5.1.61, 4.3.1.8
   4 Porphobilinogen + H2O => Hydroxymethylbilane + 4 NH3  (cytosol)
   Genes: sply:Q5A_000780

21. Hydroxymethylbilane hydro-lyase(cyclizing), EC 4.2.1.75
   Hydroxymethylbilane <=> H2O + UroporphyrinogenIII  (cytosol)
   Genes: smar:SM39_4324

22. Uroporphyrinogen Iii Decarboxylase, EC 4.1.1.37
   UroporphyrinogenIII + 4 H+ => CoproporphyrinogenIII + 4 CO2  (cytosol)
   Genes: slq:M495_25080

23. Coproporphyrinogen-Iii:S-Adenosyl-L-Methionine Oxidoreductase(Decarboxylating), EC 1.3.98.3, 1.3.99.22
   2 S-Adenosyl-L-methionine + CoproporphyrinogenIII <=> ProtoporphyrinogenIX + 2 CO2 + 2 L-Methionine + 2 5'-Deoxyadenosine  (cytosol)
   Genes: ssur:ATE40_020600 or cap:CLDAP_23350 or dmt:DESME_10785

24. protoporphyrinogen IX:menaquinone oxidoreductase, EC 1.3.5.3
   ProtoporphyrinogenIX + 3 mql7 <=> Protoporphyrin + 3 Menaquinol  (cytosol)
   Genes: sfj:SAMEA4384070_0240

25. FCLT, EC 4.99.1.1
   Protoporphyrin + Fe2+ <=> Heme + 2 H+  (cytosol)
   Genes: yen:YE3088

26. Heme O Biosynthesis, EC 2.5.1.-
   Farnesyldiphosphate + H2O + Heme <=> hemeO + PPi + H+  (cytosol)
   Genes: sfw:WN53_14255

27. Magnesium-protoporphyrin IX chelatase, EC 6.6.1.1
   Mg + H2O + ATP + Protoporphyrin <=> Mg-protoporphyrin IX + ADP + Phosphate + 3 H+  (cytosol)
   Genes: rde:RD1_0122

28. Coproporphyrinogen Iii Oxidase, EC 1.3.3.3
   O2 + 2 H+ + CoproporphyrinogenIII => 2 H2O + 2 CO2 + ProtoporphyrinogenIX  (cytosol)
   Genes: srz:AXX16_1824

Genes: yen:YE3088, sply:Q5A_000780, slq:M495_25080, sfw:WN53_14255, bpsa:BBU_1201, rox:BV494_03785, bpl:BURPS1106A_1037, ssur:ATE40_020600, cap:CLDAP_23350, dmt:DESME_10785, xct:J151_02316, dda:Dd703_2492, sfj:SAMEA4384070_0845, ccon:AFK62_18470, yin:CH53_1990, sfj:SAMEA4384070_0240, rde:RD1_0122, yin:CH53_2066, rox:BV494_03775, smaf:D781_0225, mxa:MXAN_3420, bsol:FSW04_14200, cck:Ccar_02240, cnt:JT31_14190, dvn:HQ394_11640, fpa:FPR_29210, fpra:CG447_11805, pth:PTH_0951, fpr:FP2_02770, lhk:LHK_02548, mbry:B1812_16085, smar:SM39_4324, kal:KALB_1452, kre:GWK63_00375, mshg:MSG_04342, rah:Rahaq_3653, rox:BV494_03790, srz:AXX16_1824

Subsystem: Porphyrin and chlorophyll metabolism